Path2Models BMID000000140306: genome-scale metabolic model of Paenibacillus terrae (strain HPL-003)
Generated automatically from KEGG and MetaCyc with the SuBliMinaL Toolbox for the Path2Models project (PMID 24180668). The file also holds 1029 placeholder transport steps without genes, one for each metabolite, which are not listed.

The model has 1029 reactions, 2000 metabolites and 760 genes. Metabolites by compartment: intracellular 984, extracellular 983, biomass 33.
The model assigns no subsystems; reactions are grouped by the KEGG pathway of their KEGG reaction, so a group may be only a fragment of its pathway. Arrows are two-way because the pipeline did not curate directions.

Subsystems (reactions, genes):
- Purine metabolism: 82, 71
- Pyrimidine metabolism: 65, 52
- Porphyrin and chlorophyll metabolism: 47, 36
- Glycolysis / Gluconeogenesis: 44, 62
- Fatty acid biosynthesis: 42, 23
- Arginine and proline metabolism: 42, 33
- Amino sugar and nucleotide sugar metabolism: 41, 49
- Cysteine and methionine metabolism: 41, 39
- Pyruvate metabolism: 39, 57
- Starch and sucrose metabolism: 32, 49
- Phenylalanine, tyrosine and tryptophan biosynthesis: 29, 22
- Folate biosynthesis: 27, 21
- Alanine, aspartate and glutamate metabolism: 26, 28
- Pentose phosphate pathway: 25, 32
- Citrate cycle (TCA cycle): 25, 31
- Glycine, serine and threonine metabolism: 25, 38
- Carbon fixation pathways in prokaryotes: 25, 48
- Methane metabolism: 24, 36
- Galactose metabolism: 24, 26
- Valine, leucine and isoleucine biosynthesis: 24, 15
- Aminoacyl-tRNA biosynthesis: 24, 28
- Reactions with no subsystem: 23, 47
- Fructose and mannose metabolism: 22, 22
- Pentose and glucuronate interconversions: 22, 26
- One carbon pool by folate: 21, 16
- Nitrogen metabolism: 21, 35
- Carbon fixation in photosynthetic organisms: 19, 26
- Valine, leucine and isoleucine degradation: 19, 16
- Propanoate metabolism: 19, 20
- Pantothenate and CoA biosynthesis: 19, 19
- Lysine biosynthesis: 18, 22
- Glyoxylate and dicarboxylate metabolism: 17, 24
- Terpenoid backbone biosynthesis: 17, 13
- Glycerophospholipid metabolism: 17, 16
- Nicotinate and nicotinamide metabolism: 16, 10
- Inositol phosphate metabolism: 15, 11
- Peptidoglycan biosynthesis: 14, 12
- Butanoate metabolism: 13, 21
- Ubiquinone and other terpenoid-quinone biosynthesis: 13, 8
- Thiamine metabolism: 13, 13
- Glycerolipid metabolism: 12, 16
- Histidine metabolism: 11, 12
- Riboflavin metabolism: 11, 7
- Glutathione metabolism: 10, 11
- Cyanoamino acid metabolism: 10, 14
- Chloroalkane and chloroalkene degradation: 10, 8
- Vitamin B6 metabolism: 10, 6
- Sulfur metabolism: 9, 8
- Biotin metabolism: 9, 14
- Tryptophan metabolism: 8, 6
- Phosphonate and phosphinate metabolism: 8, 11
- Selenocompound metabolism: 8, 13
- Streptomycin biosynthesis: 8, 12
- D-Glutamine and D-glutamate metabolism: 7, 11
- beta-Alanine metabolism: 7, 5
- Phenylalanine metabolism: 7, 5
- Lysine degradation: 6, 6
- C5-Branched dibasic acid metabolism: 6, 11
- Lipoic acid metabolism: 6, 3
- Ascorbate and aldarate metabolism: 5, 6
- Biosynthesis of unsaturated fatty acids: 5, 13
- Fatty acid degradation: 5, 5
- Taurine and hypotaurine metabolism: 5, 7
- Tyrosine metabolism: 5, 6
- Chlorocyclohexane and chlorobenzene degradation: 5, 2
- Benzoate degradation: 4, 4
- Polyketide sugar unit biosynthesis: 4, 6
- Nitrotoluene degradation: 4, 3
- Glucosinolate biosynthesis: 3, 1
- Butirosin and neomycin biosynthesis: 3, 4
- Arachidonic acid metabolism: 3, 4
- Sphingolipid metabolism: 3, 6
- Aminobenzoate degradation: 3, 4
- Glycosaminoglycan degradation: 3, 2
- Synthesis and degradation of ketone bodies: 2, 2
- Penicillin and cephalosporin biosynthesis: 2, 3
- Novobiocin biosynthesis: 2, 3
- Isoquinoline alkaloid biosynthesis: 2, 2
- Tropane, piperidine and pyridine alkaloid biosynthesis: 2, 2
- Styrene degradation: 2, 1
- D-Alanine metabolism: 2, 2
- Naphthalene degradation: 2, 2
- Sesquiterpenoid and triterpenoid biosynthesis: 2, 1
- Fatty acid elongation: 1, 1
- Caprolactam degradation: 1, 1
- Dioxin degradation: 1, 1
- Xylene degradation: 1, 1
- Benzoxazinoid biosynthesis: 1, 1
- Biosynthesis of vancomycin group antibiotics: 1, 1
- Tetracycline biosynthesis: 1, 4
- Aflatoxin biosynthesis: 1, 4
- Carotenoid biosynthesis: 1, 1
- Biosynthesis of type II polyketide products: 1, 1
- Zeatin biosynthesis: 1, 1
- N-Glycan biosynthesis: 1, 2
- Phenylpropanoid biosynthesis: 1, 7
- Biosynthesis of ansamycins: 1, 4
- Limonene and pinene degradation: 1, 1

Biomass reaction BIOMASS_REACTION: glycine + L-tyrosine zwitterion + L-aspartate(1-) + L-lysinium(1+) + L-threonine zwitterion + L-isoleucine zwitterion + L-leucine zwitterion + L-valine zwitterion + L-argininium(1+) + L-asparagine zwitterion + glutamate(1-) + L-glutamine zwitterion + L-proline + L-histidine zwitterion + L-alanine zwitterion + L-serine + L-cysteine zwitterion + L-methionine zwitterion + L-phenylalanine + L-tryptophan zwitterion + AMP + GMP(3-) + CMP + UMP(2-) + dAMP + dGMP(2-) + dCMP(2-) + dTMP + glycogen + ATP => ADP + phosphate + biomass